# alpha-Linolenic acid metabolism - Achromobacter pestifer
KEGG pathway apes00592
Organism: Achromobacter pestifer (Prokaryotes > Bacteria > Betaproteobacteria > Achromobacter)
Derived from the reference map by orthology, which does not show that the pathway is active here.
Class: Metabolism > Lipid metabolism

## Reactions
- 3-Oxo-OPC8-CoA => OPC6-CoA. OPC6-CoA + Acetyl-CoA <=> CoA + 3-Oxo-OPC8-CoA (R07891, EC 2.3.1.16). Catalysed by acetyl-CoA acyltransferase: FOC84_23355, FOC84_25865, FOC84_26985, FOC84_27320.
- 3-Oxo-OPC6-CoA => OPC4-CoA. OPC4-CoA + Acetyl-CoA <=> CoA + 3-Oxo-OPC6-CoA (R07895, EC 2.3.1.16). Catalysed by acetyl-CoA acyltransferase: FOC84_23355, FOC84_25865, FOC84_26985, FOC84_27320.
- 3-Oxo-OPC4-CoA => (+)-7-Isojasmonic acid CoA. (+)-7-Isojasmonic acid CoA + Acetyl-CoA <=> CoA + 3-Oxo-OPC4-CoA (R07899, EC 2.3.1.16). Catalysed by acetyl-CoA acyltransferase: FOC84_23355, FOC84_25865, FOC84_26985, FOC84_27320.
- Phosphatidylcholine => (9Z,12Z,15Z)-Octadecatrienoic acid. Phosphatidylcholine + H2O <=> 2-Acyl-sn-glycero-3-phosphocholine + (9Z,12Z,15Z)-Octadecatrienoic acid (R07860, EC 3.1.1.32). Catalysed by cGAMP-activated phospholipase: FOC84_10600.
